Organism: Porphyromonas gingivalis W83. Proteins placed by automatic annotation (unreviewed entries).

Sub-pathway: N-formimidoyl-L-glutamate from L-histidine
Step 1 of 3: histidine ammonia-lyase (EC 4.3.1.3). Genes: hutH (PG_0324, Q7MX86)
  L-histidine = trans-urocanate + NH4(+) [RHEA:21232]
Step 2 of 3: urocanate hydratase (EC 4.2.1.49). Genes: hutU (PG_1872, Q7MTS1)
  4-imidazolone-5-propanoate = trans-urocanate + H2O [RHEA:13101]

Not placed at a step:
Other members. Genes: PG_0329 (Q7MX81)

Pathway: L-histidine degradation into L-glutamate (amino-acid degradation) in Porphyromonas gingivalis W83.
